Translation factors in Oceanispirochaeta crateris K2

Genome GCF_008329965.1 (Spirochaetota); 11 of 21 orthologous groups present.

- TufA, Translation elongation factor EF-Tu, a GTPase (COG0050): EXM22_RS11425 (WP_149486647.1, 395 aa)
- Pth, Peptidyl-tRNA hydrolase (COG0193; EC 3.1.1.29): EXM22_RS07035 (WP_168203395.1, 204 aa), EXM22_RS08740 (WP_246157097.1, 198 aa)
  an N-acyl-L-alpha-aminoacyl-tRNA + H2O = an N-acyl-L-amino acid + a tRNA + H(+)
- PrfA, Protein chain release factor RF1 (COG0216): EXM22_RS03245 (WP_149485128.1, 356 aa)
- Efp, Translation elongation factor P (EF-P)/translation initiation factor 5A (eIF-5A) (COG0231): EXM22_RS03695 (WP_149485215.1, 189 aa)
- Tsf, Translation elongation factor EF-Ts (COG0264): EXM22_RS06330 (WP_149485702.1, 279 aa)
- InfC, Translation initiation factor IF-3 (COG0290): EXM22_RS04155 (WP_149485302.1, 174 aa)
- InfA, Translation initiation factor IF-1 (COG0361): EXM22_RS13130 (WP_210411483.1, 78 aa)
- FusA, Translation elongation factor EF-G, a GTPase (COG0480): EXM22_RS05515 (WP_149485554.1, 684 aa), EXM22_RS05520 (WP_149485555.1, 676 aa), EXM22_RS15665 (WP_149487417.1, 699 aa)
- InfB, Translation initiation factor IF-2, a GTPase (COG0532): EXM22_RS06485 (WP_149485732.1, 940 aa)
- PrfB, Protein chain release factor PrfB (COG1186): EXM22_RS05415 (WP_246157080.1, 369 aa), EXM22_RS10565 (WP_149486484.1, 140 aa)
- PrfC, Peptide chain release factor RF-3 (COG4108): EXM22_RS04445 (WP_149485354.1, 523 aa)
Not found in this genome: SUI1 (COG0023), SUI2 (COG1093), GCD2 (COG1184), eRF1 (COG1503), GCD7 (COG1601), TIF6 (COG1976), EFB1 (COG2092), SelB (COG3276), TEF1 (COG5256), GCD11 (COG5257)
